Fatty acid biosynthesis in Micromonospora inyonensis

Class: Lipid metabolism. Proteins placed by automatic annotation (unreviewed entries).

Member: beta-ketoacyl-[acyl-carrier-protein] synthase III (EC 2.3.1.180). Genes: fabH (GA0074694_3453, A0A1C6S0E9)
  malonyl-[ACP] + acetyl-CoA + H(+) = 3-oxobutanoyl-[ACP] + CO2 + CoA [RHEA:12080]
Member: beta-ketoacyl-[acyl-carrier-protein] synthase I (EC 2.3.1.41); beta-ketoacyl-[acyl-carrier-protein] synthase II (EC 2.3.1.179). Genes: GA0074694_3451 (A0A1C6S064)
  a fatty acyl-[ACP] + malonyl-[ACP] + H(+) = a 3-oxoacyl-[ACP] + holo-[ACP] + CO2 [RHEA:22836]
  (9Z)-hexadecenoyl-[ACP] + malonyl-[ACP] + H(+) = 3-oxo-(11Z)-octadecenoyl-[ACP] + holo-[ACP] + CO2 [RHEA:55040]
Other members. Genes: acpP (GA0074694_3452, A0A1C6RZT9)
